# Carbon fixation pathways in prokaryotes - Skermanella cutis
KEGG pathway skt00720
Organism: Skermanella cutis (Prokaryotes > Bacteria > Alphaproteobacteria > Skermanella)
Derived from the reference map by orthology, which does not show that the pathway is active here.
Class: Metabolism > Energy metabolism

[Reductive citrate cycle (Arnon-Buchanan cycle) (module M00173, partly present)]
(1) Acetyl-CoA => Pyruvate. 2 Reduced ferredoxin + Acetyl-CoA + CO2 + 2 H+ <=> 2 Oxidized ferredoxin + Pyruvate + CoA (R01196, EC 1.2.7.1). Catalysed by pyruvate-ferredoxin/flavodoxin oxidoreductase: nifJ (IGS68_25630). Alternatively: Pyruvate + CoA + Oxidized flavodoxin <=> Acetyl-CoA + CO2 + Reduced flavodoxin (R10866, EC 1.2.8.1). Catalysed by pyruvate-ferredoxin/flavodoxin oxidoreductase: nifJ.
(2) Pyruvate => Phosphoenolpyruvate. ATP + Pyruvate + H2O <=> AMP + Phosphoenolpyruvate + Orthophosphate (R00199, EC 2.7.9.2). Catalysed by pyruvate, water dikinase: ppsA (IGS68_11195). Alternatively: ATP + Pyruvate + Orthophosphate <=> AMP + Phosphoenolpyruvate + Diphosphate (R00206, EC 2.7.9.1). Catalysed by pyruvate, orthophosphate dikinase: IGS68_02565, IGS68_32400.
(3) Phosphoenolpyruvate => Oxaloacetate. Orthophosphate + Oxaloacetate <=> H2O + Phosphoenolpyruvate + CO2 (R00345, EC 4.1.1.31). Catalysed by phosphoenolpyruvate carboxylase: IGS68_06450, ppc (IGS68_33195).
(4) Oxaloacetate => (S)-Malate. (S)-Malate + NAD+ <=> Oxaloacetate + NADH + H+ (R00342, EC 1.1.1.37). Catalysed by malate dehydrogenase: mdh (IGS68_23540).
(5) (S)-Malate <=> Fumarate. (S)-Malate <=> Fumarate + H2O (R01082, EC 4.2.1.2). Catalysed by fumarate hydratase, class II: fumC (IGS68_06975).
(6) Fumarate <=> Succinate. Quinone + Succinate <=> Hydroquinone + Fumarate (R02164, EC 1.3.5.1). Catalysed by succinate dehydrogenase flavoprotein subunit: IGS68_14960; succinate dehydrogenase iron-sulfur subunit: IGS68_14965; succinate dehydrogenase cytochrome b subunit: sdhC (IGS68_14950); succinate dehydrogenase membrane anchor subunit: sdhD (IGS68_14955).
(7) Succinate => Succinyl-CoA. ATP + Succinate + CoA <=> ADP + Orthophosphate + Succinyl-CoA (R00405, EC 6.2.1.5). Catalysed by succinyl-CoA synthetase alpha subunit: sucD (IGS68_23530), sucD (IGS68_33360); succinyl-CoA synthetase beta subunit: sucC (IGS68_23535), sucC (IGS68_33365).
(8) Succinyl-CoA => 2-Oxoglutarate. Reaction R01197. No gene is listed for this step.
(9) 2-Oxoglutarate => Isocitrate. Isocitrate + NADP+ <=> 2-Oxoglutarate + CO2 + NADPH + H+ (R00267, EC 1.1.1.42). Catalysed by isocitrate dehydrogenase: IGS68_22695.
(10) Isocitrate => cis-Aconitate. Isocitrate <=> cis-Aconitate + H2O (R01900, EC 4.2.1.3). Catalysed by aconitate hydratase: acnA (IGS68_02810); aconitate hydratase 2 / 2-methylisocitrate dehydratase: acnB (IGS68_02805).
(11) cis-Aconitate => Citrate. Citrate <=> cis-Aconitate + H2O (R01325, EC 4.2.1.3). Catalysed by aconitate hydratase: acnA; aconitate hydratase 2 / 2-methylisocitrate dehydratase: acnB.
(12) Citrate => (3S)-Citryl-CoA. Reaction R01322. No gene is listed for this step.
(13) (3S)-Citryl-CoA => Oxaloacetate + Acetyl-CoA. Reaction R00354. No gene is listed for this step.

[3-Hydroxypropionate bi-cycle (module M00376, partly present)]
(1) Acetyl-CoA => Malonyl-CoA. ATP + Acetyl-CoA + HCO3- <=> ADP + Orthophosphate + Malonyl-CoA (R00742, EC 6.4.1.2). Catalysed by acetyl-CoA carboxylase, biotin carboxylase subunit: accC (IGS68_19380); acetyl-CoA carboxylase carboxyl transferase subunit alpha: IGS68_03265; acetyl-CoA carboxylase carboxyl transferase subunit beta: IGS68_21220; acetyl-CoA carboxylase biotin carboxyl carrier protein: accB (IGS68_19375).
(2) Malonyl-CoA => 3-Oxopropanoate. Reaction R00740. No gene is listed for this step.
(3) 3-Oxopropanoate => 3-Hydroxypropanoate. Reaction R09289. No gene is listed for this step.
(4) 3-Hydroxypropanoate => 3-Hydroxypropionyl-CoA. Reaction R09286. No gene is listed for this step.
(5) 3-Hydroxypropionyl-CoA => Propenoyl-CoA. Reaction R03045. No gene is listed for this step.
(6) Propenoyl-CoA => Propanoyl-CoA. Reaction R00919. No gene is listed for this step.
(7) Propanoyl-CoA => (S)-Methylmalonyl-CoA. Reaction R01859. No gene is listed for this step.
(8) (S)-Methylmalonyl-CoA => (R)-Methylmalonyl-CoA. (R)-Methylmalonyl-CoA <=> (S)-Methylmalonyl-CoA (R02765, EC 5.1.99.1). Catalysed by methylmalonyl-CoA/ethylmalonyl-CoA epimerase: mce (IGS68_13335).
(9) (R)-Methylmalonyl-CoA <=> Succinyl-CoA (R00833, EC 5.4.99.2). Catalysed by methylmalonyl-CoA mutase: scpA (IGS68_14700); methylmalonyl-CoA mutase, N-terminal domain: IGS68_04100; methylmalonyl-CoA mutase, C-terminal domain: IGS68_04105.
(10) Succinyl-CoA => Succinate. Reaction R00406. No gene is listed for this step.
(11) Succinate <=> Fumarate. Reaction R02164 (IGS68_14960, IGS68_14965, sdhC, sdhD), as in step 6 of module M00173.
(12) Fumarate <=> (S)-Malate. Reaction R01082 (fumC), as in step 5 of module M00173.
(13) (S)-Malate => L-Malyl-CoA. Reaction R00406. No gene is listed for this step.
(14) L-Malyl-CoA <=> Acetyl-CoA + Glyoxylate (R00473, EC 4.1.3.24). Catalysed by malyl-CoA/(S)-citramalyl-CoA lyase: IGS68_03250.
(15) From the product of step 6: Propanoyl-CoA => L-erythro-3-Methylmalyl-CoA. Propanoyl-CoA + Glyoxylate <=> L-erythro-3-Methylmalyl-CoA (R00934, EC 4.1.3.24). Catalysed by malyl-CoA/(S)-citramalyl-CoA lyase: IGS68_03250.
(16) L-erythro-3-Methylmalyl-CoA => 2-Methylfumaryl-CoA. L-erythro-3-Methylmalyl-CoA <=> 2-Methylfumaryl-CoA + H2O (R05076, EC 4.2.1.148). Catalysed by 2-methylfumaryl-CoA hydratase: IGS68_03940.
(17) 2-Methylfumaryl-CoA => 3-Methylfumaryl-CoA. Reaction R09283. No gene is listed for this step.
(18) 3-Methylfumaryl-CoA => (3S)-Citramalyl-CoA. 3-Methylfumaryl-CoA + H2O <=> (3S)-Citramalyl-CoA (R09282, EC 4.2.1.153). Catalysed by 3-methylfumaryl-CoA hydratase: IGS68_05135.
(19) (3S)-Citramalyl-CoA <=> Acetyl-CoA + Pyruvate (R00237, EC 4.1.3.25). Catalysed by malyl-CoA/(S)-citramalyl-CoA lyase: IGS68_03250.

[Further reactions]
  Acetoacetyl-CoA => Acetyl-CoA. 2 Acetyl-CoA <=> CoA + Acetoacetyl-CoA (R00238, EC 2.3.1.9). Catalysed by acetyl-CoA C-acetyltransferase: IGS68_00430, IGS68_05010, IGS68_14335, IGS68_31850.
  10-Formyltetrahydrofolate => 5,10-Methenyltetrahydrofolate. 5,10-Methenyltetrahydrofolate + H2O <=> 10-Formyltetrahydrofolate + H+ (R01655, EC 3.5.4.9). Catalysed by methylenetetrahydrofolate dehydrogenase (NADP+) / methenyltetrahydrofolate cyclohydrolase: folD (IGS68_25225).
  5,10-Methenyltetrahydrofolate => 5,10-Methylenetetrahydrofolate. 5,10-Methylenetetrahydrofolate + NADP+ <=> 5,10-Methenyltetrahydrofolate + NADPH (R01220, EC 1.5.1.5). Catalysed by methylenetetrahydrofolate dehydrogenase (NADP+) / methenyltetrahydrofolate cyclohydrolase: folD.
  5,10-Methylenetetrahydrofolate => 5-Methyltetrahydrofolate. 5-Methyltetrahydrofolate + NAD+ <=> 5,10-Methylenetetrahydrofolate + NADH + H+ (R07168, EC 1.5.1.54). Catalysed by methylenetetrahydrofolate reductase (NADH): metF (IGS68_20770).
  Acetyl phosphate <=> Acetate. ATP + Acetate <=> ADP + Acetyl phosphate (R00315, EC 2.7.2.1). Catalysed by acetate kinase: IGS68_16330.
  Acetate => Acetyl-CoA. ATP + Acetate + CoA <=> AMP + Diphosphate + Acetyl-CoA (R00235, EC 6.2.1.1). Catalysed by acetyl-CoA synthetase: IGS68_10175, IGS68_27080, acs (IGS68_27240).
